NAD(+) biosynthesis in Halarcobacter anaerophilus

Class: Cofactor biosynthesis. Proteins placed by automatic annotation (unreviewed entries).

Sub-pathway: deamido-NAD(+) from nicotinate D-ribonucleotide
Step 1 of 1: nicotinate-nucleotide adenylyltransferase (EC 2.7.7.18). Genes: nadD (CRV06_04485, A0A4Q0Y265)
  nicotinate beta-D-ribonucleotide + ATP + H(+) = deamido-NAD(+) + diphosphate [RHEA:22860]

Sub-pathway: NAD(+) from deamido-NAD(+) (L-Gln route)
Step 1 of 1: NAD(+) synthase (glutamine-hydrolyzing) (EC 6.3.5.1). Genes: nadE (CRV06_01885, A0A4Q0Y3K0)
  deamido-NAD(+) + L-glutamine + ATP + H2O = L-glutamate + AMP + diphosphate + NAD(+) + H(+) [RHEA:24384]

Sub-pathway: iminoaspartate from L-aspartate (oxidase route)
Step 1 of 1: L-aspartate oxidase (EC 1.4.3.16). Genes: CRV06_01110 (A0A4Q0Y4R5)
  L-aspartate + O2 = iminosuccinate + H2O2 [RHEA:25876]

Not placed at a step:
Other members. Genes: CRV06_12255 (A0A4Q0XZI7), CRV06_12250 (A0A4V1LPM9)
